MapMan bin: Protein modification > phosphorylation > protein kinase (TTK)
Species: Cenchrus purpureus
Database: MapMan bin assignment (PLAZA 5.0)
Identifier: 18.4.16
Parent bin: Protein modification > phosphorylation

Genes assigned to this bin (2):
- GWHGAORA019332
- GWHGAORA051293
